Organism: Zea mays
Source: MapMan bin assignment (PLAZA 5.0)

Genes assigned to this bin (4):
LOC100381407 LOC103630329 LOC103633744 LOC109939520

MapMan bin: Protein homeostasis > ubiquitin-proteasome system > ubiquitin-fold protein conjugation > ubiquitin conjugation (ubiquitylation) > ubiquitin-ligase E3 activities > RING-domain E3 ligase activities > E3 ubiquitin ligase (LOG2/LUL)
Identifier: 19.2.2.1.4.3.10
Parent bin: Protein homeostasis > ubiquitin-proteasome system > ubiquitin-fold protein conjugation > ubiquitin conjugation (ubiquitylation) > ubiquitin-ligase E3 activities > RING-domain E3 ligase activities
